# Vesicle trafficking > ER export trafficking > vesicle tethering > TRAPP-I tethering complex > component TRAPPC2/TRS20

Organism: Solanum lycopersicum
Source: MapMan bin assignment (PLAZA 5.0)

Genes assigned to this bin (1):
- Solyc06g068030.3

Identifier: 22.1.3.1.2
Parent bin: Vesicle trafficking > ER export trafficking > vesicle tethering > TRAPP-I tethering complex
